Ubiquinone and other terpenoid-quinone biosynthesis - Rummeliibacillus stabekisii
KEGG pathway rst00130
Organism: Rummeliibacillus stabekisii (Prokaryotes > Bacteria > Bacilli > Rummeliibacillus)
Derived from the reference map by orthology, which does not show that the pathway is active here.
Only part of this genome's gene assignments is listed here.
Class: Metabolism > Metabolism of cofactors and vitamins

[Menaquinone biosynthesis, chorismate (+ polyprenyl-PP) => menaquinol (module M00116, partly present)]
1. Chorismate <=> Isochorismate (R01717, EC 5.4.4.2). Catalysed by menaquinone-specific isochorismate synthase: ATY39_09575.
2. Isochorismate => 2-Succinyl-5-enolpyruvyl-6-hydroxy-3-cyclohexene-1-carboxylate. Isochorismate + 2-Oxoglutarate <=> 2-Succinyl-5-enolpyruvyl-6-hydroxy-3-cyclohexene-1-carboxylate + CO2 (R08165, EC 2.2.1.9). Catalysed by 2-succinyl-5-enolpyruvyl-6-hydroxy-3-cyclohexene-1-carboxylate synthase: ATY39_09570.
3. 2-Succinyl-5-enolpyruvyl-6-hydroxy-3-cyclohexene-1-carboxylate => (1R,6R)-6-Hydroxy-2-succinylcyclohexa-2,4-diene-1-carboxylate. 2-Succinyl-5-enolpyruvyl-6-hydroxy-3-cyclohexene-1-carboxylate <=> (1R,6R)-6-Hydroxy-2-succinylcyclohexa-2,4-diene-1-carboxylate + Pyruvate (R08166, EC 4.2.99.20). Catalysed by 2-succinyl-6-hydroxy-2,4-cyclohexadiene-1-carboxylate synthase: ATY39_09565.
4. (1R,6R)-6-Hydroxy-2-succinylcyclohexa-2,4-diene-1-carboxylate => 2-Succinylbenzoate. 2-Succinylbenzoate + H2O <=> (1R,6R)-6-Hydroxy-2-succinylcyclohexa-2,4-diene-1-carboxylate (R04031, EC 4.2.1.113). Catalysed by o-succinylbenzoate synthase: ATY39_00500, ATY39_12770.
5. 2-Succinylbenzoate => 2-Succinylbenzoyl-CoA. ATP + 2-Succinylbenzoate + CoA <=> AMP + Diphosphate + 2-Succinylbenzoyl-CoA (R04030, EC 6.2.1.26). Catalysed by o-succinylbenzoate---CoA ligase: ATY39_09555.
6. 2-Succinylbenzoyl-CoA <=> 1,4-Dihydroxy-2-naphthoyl-CoA. 2-Succinylbenzoyl-CoA <=> 1,4-Dihydroxy-2-naphthoyl-CoA + H2O (R07263, EC 4.1.3.36). Catalysed by naphthoate synthase: ATY39_09560.
7. 1,4-Dihydroxy-2-naphthoyl-CoA => 1,4-Dihydroxy-2-naphthoate. Reaction R07262.
8. 1,4-Dihydroxy-2-naphthoate + all-trans-Polyprenyl diphosphate => Demethylmenaquinol. all-trans-Polyprenyl diphosphate + 1,4-Dihydroxy-2-naphthoate <=> Demethylmenaquinol + Diphosphate + CO2 (R10757, EC 2.5.1.74). Catalysed by 1,4-dihydroxy-2-naphthoate polyprenyltransferase: ATY39_13030.
9. Demethylmenaquinol => Menaquinol. Demethylmenaquinol + S-Adenosyl-L-methionine <=> Menaquinol + S-Adenosyl-L-homocysteine (R09736, EC 2.1.1.163). Catalysed by demethylmenaquinone methyltransferase / 2-methoxy-6-polyprenyl-1,4-benzoquinol methylase: ATY39_03780.

[Further reactions]
2-Methoxy-6-all-trans-polyprenyl-1,4-benzoquinol => 5-Methoxy-2-methyl-3-(all-trans-polyprenyl)benzene-1,4-diol. S-Adenosyl-L-methionine + 2-Methoxy-6-all-trans-polyprenyl-1,4-benzoquinol <=> S-Adenosyl-L-homocysteine + 5-Methoxy-2-methyl-3-(all-trans-polyprenyl)benzene-1,4-diol (R09737, EC 2.1.1.201). Catalysed by demethylmenaquinone methyltransferase / 2-methoxy-6-polyprenyl-1,4-benzoquinol methylase: ATY39_03780.
Phylloquinone => Phylloquinol. Phylloquinone + NADH + H+ <=> Phylloquinol + NAD+ (R03816, EC 1.6.5.2). Catalysed by NAD(P)H dehydrogenase (quinone): ATY39_10800.
Menaquinone => Menaquinol. Menaquinone + H+ + NADH <=> Menaquinol + NAD+ (R02964, EC 1.6.5.2). Catalysed by NAD(P)H dehydrogenase (quinone): ATY39_10800.
2-Polyprenyl-6-methoxy-1,4-benzoquinone + S-Adenosyl-L-methionine <=> 2-Polyprenyl-3-methyl-6-methoxy-1,4-benzoquinone + S-Adenosyl-L-homocysteine (R08774). Catalysed by demethylmenaquinone methyltransferase / 2-methoxy-6-polyprenyl-1,4-benzoquinol methylase: ATY39_03780.
